Thiamine diphosphate biosynthesis in Roseinatronobacter ekhonensis

Class: Cofactor biosynthesis. Proteins placed by automatic annotation (unreviewed entries).

Sub-pathway: 4-methyl-5-(2-phosphoethyl)-thiazole from 5-(2-hydroxyethyl)-4-methylthiazole
Step 1 of 1: hydroxyethylthiazole kinase (EC 2.7.1.50). Genes: thiM (ROE7235_03245, A0A3B0MC35)
  5-(2-hydroxyethyl)-4-methylthiazole + ATP = 4-methyl-5-(2-phosphooxyethyl)-thiazole + ADP + H(+) [RHEA:24212]

Sub-pathway: thiamine phosphate from 4-amino-2-methyl-5-diphosphomethylpyrimidine and 4-methyl-5-(2-phosphoethyl)-thiazole
Step 1 of 1: thiamine phosphate synthase (EC 2.5.1.3). Genes: thiE_2 (ROE7235_03244, A0A3B0MXL3)
  2-[(2R,5Z)-2-carboxy-4-methylthiazol-5(2H)-ylidene]ethyl phosphate + 4-amino-2-methyl-5-(diphosphooxymethyl)pyrimidine + 2 H(+) = thiamine phosphate + CO2 + diphosphate [RHEA:47844]
  2-(2-carboxy-4-methylthiazol-5-yl)ethyl phosphate + 4-amino-2-methyl-5-(diphosphooxymethyl)pyrimidine + 2 H(+) = thiamine phosphate + CO2 + diphosphate [RHEA:47848]
  4-methyl-5-(2-phosphooxyethyl)-thiazole + 4-amino-2-methyl-5-(diphosphooxymethyl)pyrimidine + H(+) = thiamine phosphate + diphosphate [RHEA:22328]
Step 1 of 1: thiamine phosphate synthase (EC 2.5.1.3). Genes: thiE_3 (ROE7235_03365, A0A3B0MCP6)
  2-(2-carboxy-4-methylthiazol-5-yl)ethyl phosphate + 4-amino-2-methyl-5-(diphosphooxymethyl)pyrimidine + 2 H(+) = thiamine phosphate + CO2 + diphosphate [RHEA:47848]
  2-[(2R,5Z)-2-carboxy-4-methylthiazol-5(2H)-ylidene]ethyl phosphate + 4-amino-2-methyl-5-(diphosphooxymethyl)pyrimidine + 2 H(+) = thiamine phosphate + CO2 + diphosphate [RHEA:47844]
  4-methyl-5-(2-phosphooxyethyl)-thiazole + 4-amino-2-methyl-5-(diphosphooxymethyl)pyrimidine + H(+) = thiamine phosphate + diphosphate [RHEA:22328]

Not placed at a step:
Member: thiazole synthase (EC 2.8.1.10). Genes: thiG (ROE7235_03364, A0A3B0MCL4)
  [ThiS sulfur-carrier protein]-C-terminal-Gly-aminoethanethioate + 2-iminoacetate + 1-deoxy-D-xylulose 5-phosphate = [ThiS sulfur-carrier protein]-C-terminal Gly-Gly + 2-[(2R,5Z)-2-carboxy-4-methylthiazol-5(2H)-ylidene]ethyl phosphate + 2 H2O + H(+) [RHEA:26297]
Member: aminopyrimidine aminohydrolase (EC 3.5.99.2). Genes: tenA_1 (ROE7235_03242, A0A3B0MC98)
  4-amino-5-aminomethyl-2-methylpyrimidine + H2O = 4-amino-5-hydroxymethyl-2-methylpyrimidine + NH4(+) [RHEA:31799]
  thiamine + H2O = 5-(2-hydroxyethyl)-4-methylthiazole + 4-amino-5-hydroxymethyl-2-methylpyrimidine + H(+) [RHEA:17509]
Other members. Genes: thiD_1 (ROE7235_03243, A0A3B0MCY2), thiD_2 (ROE7235_03361, A0A3B0MJ34)
